Organism: Micromonas commoda
Source: MapMan bin assignment (PLAZA 5.0)

Genes assigned to this bin (1):
- MCO01G659

MapMan bin: Photosynthesis > photophosphorylation > photosystem II > assembly > assembly factor (Psb32)
Identifier: 1.1.1.3.12
Parent bin: Photosynthesis > photophosphorylation > photosystem II > assembly
